EMBL GEMs Lysobacter capsici 55, a genome-scale metabolic model of Lysobacter capsici 55: subsystems with one or two reactions
The model file names no subsystems; reactions are grouped by the subsystem or pathway that their identifiers have in BiGG, VMH, KEGG or MetaCyc, so a group may be only a fragment of its pathway.

Benzoate degradation
- CoA + 3-Oxoadipyl-CoA => Acetyl-CoA + Succinyl-CoA in the cytosol. 3-oxoadipyl-CoA thiolase (EC 2.3.1.174), encoded by WP_057920802.1.

Vitamins & Cofactor Biosynthesis
- Acyl carrier protein + H2O => Apoprotein + H+ + Pantetheine 4'-phosphate in the cytosol. [acyl-carrier-protein] phosphodiesterase (EC 3.1.4.14), encoded by WP_057923226.1.

Nucleotide Metabolism
- AMP + Inorganic triphosphate <=> ADP + Diphosphate in the cytosol. Adenylate kinase (Inorganic triphosphate) (EC 2.7.4.3), encoded by IEQ11_RS04290 [WP_036111396_1].
- CMP + H+ + H2O => Ammonium + UMP in the cytosol. CMP deaminase (EC 3.5.4.12), encoded by IEQ11_RS18705 [WP_036115615_1].

Nucleotides
- DAMP + DATP <=> 2 DADP in the cytosol. Adenylate kinase (d form), encoded by IEQ11_RS04290 [WP_036111396_1].
- ATP + H+ + Sulfate => Adenosine 5'-phosphosulfate + Diphosphate in the cytosol. Sulfate adenylyltransferase (EC 2.7.7.4), encoded by WP_057920966.1 and WP_057923461.1.

Purine synthesis
- Adenosine + GTP => AMP + GDP + H+ in the cytosol. Adenosine kinase, encoded by IEQ11_RS21515 [WP_036101619_1].
- Adenosine + DGTP => AMP + DGDP + H+ in the cytosol. Adenosine kinase, encoded by IEQ11_RS21515 [WP_036101619_1].

Coenzymes and prosthetic groups
- 5-amino-1-(5-phospho-D-ribosyl)imidazole + H2O => 4-Amino-5-hydroxymethyl-2-methylpyrimidine + Glycolaldehyde + 0.5 O2 + Phosphate in the cytosol. 4 amino 5 hydroxymethyl 2 methylpyrimidine synthetase, encoded by WP_057920751.1.

IMP Biosynthesis
- 5-amino-1-(5-phospho-D-ribosyl)imidazole + CO2 <=> 5-amino-1-(5-phospho-D-ribosyl)imidazole-4-carboxylate + H+ in the cytosol. Phosphoribosylaminoimidazole carboxylase (EC 4.1.1.21), encoded by purE [WP_046655987_1] and WP_057921105.1.

TCA cycle
- NAD+ + Dihydrolipoamide => H+ + NADH + Lipoamide in the cytosol. Pyruvate dehydrogenase (dihydrolipoamide dehydrogenase) reversible (EC 1.8.1.4), encoded by WP_057921756.1.
- 2-Oxoglutarate + H+ + Lipoamide <=> CO2 + S Succinyldihydrolipoamide in the cytosol. Oxoglutarate dehydrogenase (lipoamide) (EC 1.2.4.2), encoded by WP_057921755.1.

Stickland Reaction
- 2-Oxoglutarate + D-Alanine <=> D-Glutamate + Pyruvate in the cytosol. D-alanine transaminase (EC 2.6.1.21), no gene assigned.

Glycerolipid metabolism
- D-Glyceraldehyde + H+ + NADPH => Glycerol + NADP+ in the cytosol. Alcohol dehydrogenase  glycerol  NADP (EC 1.1.1.72), encoded by WP_057923336.1.

Redox Metabolism
- Hydrogen peroxide + Methanol => Formaldehyde + 2 H2O in the cytosol. Peroxidase (multiple substrates) (EC 1.11.1.7), encoded by WP_057921286.1.
- Formaldehyde + H2O + NAD+ => Formate + 2 H+ + NADH in the cytosol. Aldehyde dehydrogenase  formaldehyde  NAD (EC 1.2.1.46), encoded by WP_057920660.1.

Ubiquinone Biosynthesis
- 2-Demethylmenaquinone 8 + S-Adenosyl-L-methionine + H+ => S-Adenosyl-L-homocysteine + Menaquinol 8 in the cytosol. S-adenosylmethione:2-demthylmenaquinone methyltransferase (menaquinone 8), encoded by IEQ11_RS12915 [WP_057921728_1].

Urea cycle/amino group metabolism
- L-Arginine + H2O => Ornithine + Urea in the cytosol. Arginase (EC 3.5.3.1), encoded by rocF [WP_036111529_1].

Alternate Carbon and Nitrogen source, Amines and Polyamines Metabolism
- Betaine aldehyde + H2O + NADP+ => Glycine betaine + 2 H+ + NADPH in the cytosol. Betaine-aldehyde dehydrogenase (EC 1.2.1.8), no gene assigned.
- H2O + Choline sulfate => Choline + H+ + Sulfate in the cytosol. CHOLINE-SULFATASE-RXN (EC 3.1.6.6), encoded by WP_057920425.1.

Cellulose Metabolism
- Phosphate + Cellobiose <=> D-Glucose 1-phosphate + D-Glucose in the cytosol. Cellobiose phosphorylase (EC 2.4.1.20), no gene assigned.

Other Amino Acid Metabolism
- Choline + NAD+ => Betaine aldehyde + H+ + NADH in the cytosol. Choline dehydrogenase (EC 1.1.1.1), encoded by WP_057920881.1.
- D-Alanine + H2O + O2 => Hydrogen peroxide + Ammonium + Pyruvate in the cytosol. D amino acid oxidase (EC 1.4.3.3), encoded by WP_057922732.1.

cyanophycin metabolism
- 2 H2O + Cyanophycin (multi-Larginyl-poli [L--aspartic acid]) polimer (n+2) => L-Arginine + L-Aspartate + Cyanophycin (multi-Larginyl-poli [L--aspartic acid]) polimer (n) in the cytosol. Cyanophycinase, encoded by IEQ11_RS20295 [WP_036104912_1].
- L-Arginine + L-Aspartate + 2 ATP + Cyanophycin (multi-Larginyl-poli [L--aspartic acid]) polimer (n) => 2 ADP + 2 H+ + 2 Phosphate + Cyanophycin (multi-Larginyl-poli [L--aspartic acid]) polimer (n+2) in the cytosol. Cyanophycin sinthetase, encoded by cphA [WP_057922528_1].

Glycine, serine and threonine metabolism
- Hydrogen sulfide + L-Serine => L-Cysteine + H2O in the cytosol. L-cysteine (EC 4.2.1.22), encoded by WP_057922520.1.
- NAD+ + Dihydrolipoyl carrier protein LarG => H+ + NADH + Lipoyl carrier protein LarG in the cytosol. Dihydrolipoamide dehydrogenase, no gene assigned.

Membrane bioenergetics
- 2 H+ [cytosol] + 0.5 O2 [cytosol] + Menaquinol 7 [cytosol] => H2O [cytosol] + 2 H+ [extracellular space] + Menaquinone 7 [cytosol]. Menaquinol oxidase  71 protons, no gene assigned.
- H+ + NADH + Menaquinone 7 => NAD+ + Menaquinol 7 in the cytosol. NADH dehydrogenase  Menaquinone 7  no proton, encoded by WP_057922857.1.

Pyrimidine metabolism
- DCMP + H+ + H2O <=> DUMP + Ammonium in the cytosol. DCMP deaminase (EC 3.5.4.12), encoded by IEQ11_RS18705 [WP_036115615_1].
- CTP + H+ + H2O => Ammonium + UTP in the cytosol. DCTP deaminase (EC 3.5.4.13), encoded by dcd [WP_036115729_1].

Secondary transporters
- 2-Dehydro-3-deoxy-D-gluconate [extracellular space] + H+ [extracellular space] <=> 2-Dehydro-3-deoxy-D-gluconate [cytosol] + H+ [cytosol]. 2-dehydro-3-deoxy-D-gluconate transport via proton symport, reversible, no gene assigned.

Fatty Acid Metabolism
- H+ + NADPH + O2 + Palmitoyl-CoA (n-C16:0CoA) => 2 H2O + Hexadecenoyl-CoA (n-C16:1CoA) + NADP+ in the cytosol. Palmitoyl CoA desaturase  n C160CoA   n C161CoA (EC 1.14.19.1), encoded by WP_057922594.1.
- H2O + Phosphatidyl 1D myo inositol => 1,2-Diacyl-sn-glycerol (dihexadecanoyl, n-C16:0) + H+ + 1D-myo-Inositol 1-phosphate in the cytosol. PLCD, encoded by WP_082648560.1.

Purine metabolism
- ATP + Deoxyguanosine => ADP + DGMP + H+ in the cytosol. Deoxyguanosine kinase (EC 2.7.1.113, 2.7.1.145, 2.7.1.74), no gene assigned.
- Guanosine + H2O => Guanine + D-Ribose in the cytosol. Gnnuc (EC 3.2.2.8), no gene assigned.

UTP/CTP de novo Synthesis
- (S)-Dihydroorotate + Menaquinone 6 <=> Orotate + Menaquinol 6 in the cytosol. DHORD3 (EC 1.3.3.1), no gene assigned.

Riboflavin metabolism
- GTP + 3 H2O => Formate + 2 H+ + Diphosphate + 2 5 Diamino 6 hydroxy 4 5 phosphoribosylamino pyrimidine in the cytosol. GTP cyclohydrolase II, encoded by ribB [WP_036104663_1].
- H+ + H2O + 2 5 Diamino 6 hydroxy 4 5 phosphoribosylamino pyrimidine => 5-Amino-6-(5'-phosphoribosylamino)uracil + Ammonium in the cytosol. Diaminohydroxyphosphoribosylaminopyrimidine deaminase, encoded by WP_057922468.1.

Methane metabolism
- Formate + NAD+ => CO2 + NADH in the cytosol. Formate dehydrogenase (EC 1.2.1.2), encoded by WP_036110566.1 and WP_082648609.1.

Glyoxylate Metabolism
- Glyoxylate + H+ + NADH => Glycolate + NAD+ in the cytosol. Glycolate dehydrogenase (NAD) (EC 1.1.1.79), encoded by WP_051547464.1 or WP_057920414.1.
- Glyoxylate + H+ + NADPH => Glycolate + NADP+ in the cytosol. Glycolate dehydrogenase (NADP) (EC 1.1.1.79), encoded by WP_051547464.1.

Glyoxylate and dicarboxylate metabolism
- Glycine + H2O + O2 => Glyoxylate + Hydrogen peroxide + Ammonium in the cytosol. Glycine oxidase (EC 1.4.3.19, 1.4.3.3), encoded by WP_057922732.1.

Glutathione metabolism
- 2 Reduced glutathione + Hydrogen peroxide => Oxidized glutathione + 2 H2O in the cytosol. Glutathione peridoxase (EC 1.11.1.9), encoded by WP_036112644.1 or WP_057921741.1.

Terpenoid backbone biosynthesis
- Hydroxymethylglutaryl CoA => Acetoacetate + Acetyl-CoA in the cytosol. Hydroxymethylglutaryl-CoA lyase (EC 4.1.3.4), encoded by IEQ11_RS14675 [WP_036108398_1].
- 2-C-methyl-D-erythritol 2,4-cyclodiphosphate + NADPH => 1-hydroxy-2-methyl-2-(E)-butenyl 4-diphosphate + H2O + NADP+ in the cytosol. 2C-methyl-D-erythritol 2,4 cyclodiphosphate dehydratase, encoded by WP_046657138.1.

Citrate cycle (TCA cycle)
- Isocitrate + NAD+ <=> 2-Oxoglutarate + CO2 + NADH in the cytosol. Isocitrate dehydrogenase (NAD) (EC 1.1.1.41), encoded by IEQ11_RS16190 [WP_036112137_1].

Anaplerotic Pathway
- Menaquinol 8 + 2 Pyruvate + Dihydrolipoyl carrier protein LarG <=> 2 D-Lactate + Menaquinone 8 + Lipoyl carrier protein LarG in the cytosol. Lactate dehydrogenase, no gene assigned.

Laminarine Metabolism
- 14 H2O + Laminarin (n=30 repeat units, beta -1,3 glc) => 15 Laminaribiose in the extracellular space. Laminarinase (extracellular), encoded by WP_057921072.1.

Starch and sucrose metabolism
- H2O + Maltose => 2 D-Glucose in the cytosol. Alpha glucosidase (EC 3.2.1.20), encoded by WP_057923398.1.
- Maltose + Phosphate => D-Glucose + Beta D Glucose 1 phosphate in the cytosol. Maltose phosphorylase (EC 2.4.1.8), encoded by WP_057921782.1.

Fructose and mannose metabolism
- GTP + H+ + D-Mannose 1-phosphate => GDP-D-mannose + Diphosphate in the cytosol. Mannose 1 phosphate guanylyltransferase (EC 2.7.7.13), encoded by WP_057920959.1.

Polyprenyl Metabolism
- 2-C-methyl-D-erythritol 2,4-cyclodiphosphate + H+ => 1-hydroxy-2-methyl-2-(E)-butenyl 4-diphosphate + H2O in the cytosol. 2C-methyl-D-erythritol 2,4 cyclodiphosphate dehydratase, encoded by WP_046657138.1.

1 2 Propanediol Catabolism
- CoA + NAD+ + Propanal <=> H+ + NADH + Propanoyl-CoA in the cytosol. Methylmalonate-semialdehyde dehydrogenase (propanol) (EC 1.2.1.87), encoded by WP_082648532.1.

Inositol Metabolism
- CoA + Malonate semialdehyde + NAD+ => Acetyl-CoA + CO2 + NADH in the cytosol. Methylmalonate-semialdehyde dehydrogenase (malonic semialdehyde) (EC 1.2.1.27), encoded by WP_082648532.1.

Propanoate metabolism
- CoA + NAD+ + (S)-Methylmalonate semialdehyde => CO2 + NADH + Propanoyl-CoA in the cytosol. (S)-Methylmalonate semialdehyde:NAD+ oxidoreductase (CoA-propanoylating) (EC 1.2.1.27), encoded by WP_057923534.1 or WP_082648532.1.

Mannitol Metabolism
- NAD+ + D-Mannitol => D-Fructose + H+ + NADH in the cytosol. Mannitol dehydrogenase (fructose) (EC 1.1.1.67), no gene assigned.
- NAD+ + D-Mannitol <=> H+ + D-Mannose + NADH in the cytosol. Mannitol dehydrogenase (EC 1.1.1.255), no gene assigned.

Respiratory chain
- H+ + NADPH + Menaquinone 6 => NADP+ + Menaquinol 6 in the cytosol. NADPHQR, encoded by WP_036113068.1.

Other
- H+ + Ammonia <=> Ammonium in the cytosol. Ammomnium proton dissociation, spontaneous (no gene).

Biomass and maintenance functions
- ATP + H2O => ADP + H+ + Phosphate in the cytosol. Nucleoside-triphosphatase (ATP) (EC 3.6.4.9), encoded by dnaK [WP_036102970_1] or WP_036108442.1 or IEQ11_RS07890 [WP_036114799_1] or WP_057920580.1.
- ATP + H2O => ADP + H+ + Phosphate in the cytosol. ATP maintenance requirement (EC 3.6.1.15, 3.6.1.3, 3.6.1.5), spontaneous (no gene).

Photorespiration/Glyoxylate Degredation
- H+ + Oxalate => CO2 + Formate in the cytosol. Oxalate decarboxylase (EC 4.1.1.2), encoded by WP_057921051.1.

Gluconeogenesis
- H+ + Pyruvate + Lipoamide => CO2 + S-Acetyldihydrolipoamide in the cytosol. Pyruvate dehydrogenase (lipoamide) (EC 1.2.4.1), encoded by WP_057920587.1 or (WP_057922541.1 and WP_057922542.1).
- CoA + S-Acetyldihydrolipoamide <=> Acetyl-CoA + Dihydrolipoamide in the cytosol. Pyruvate dehydrogenase (dihydrolipoamide) reversible (EC 2.3.1.12), encoded by WP_057920662.1.

Respiration
- ATP + Diphosphate => ADP + Inorganic triphosphate in the cytosol. Polyphosphate kinase, encoded by ppk1 [WP_036112076_1] or WP_057922317.1.
- ATP + Phosphate => ADP + Diphosphate in the cytosol. Polyphosphate kinase, encoded by WP_057922317.1.

Putative Transporters
- H+ [extracellular space] + Phenylpropanoate [extracellular space] <=> H+ [cytosol] + Phenylpropanoate [cytosol]. 3-phenylpropionate transport via proton symport, reversible, encoded by WP_082648523.1.

Calvin cycle/Pentose phosphate pathway
- ATP + D-Ribulose 5-phosphate => ADP + H+ + D-Ribulose 1,5-bisphosphate in the cytosol. Phosphoribulokinase (EC 2.7.1.19), encoded by WP_051547590.1.

Vitamin B6 metabolism
- O2 + Pyridoxine => Hydrogen peroxide + Pyridoxal in the cytosol. Pyridoxine oxidase (EC 1.4.3.5), encoded by WP_057920922.1 or WP_057921318.1.

Pyridoxine Metabolism
- 2 Hydrogen peroxide + Pyridoxamine => 2 H2O + Ammonium + 0.5 O2 + Pyridoxal in the cytosol. Pyridoxal oxidase (EC 1.4.3.5), encoded by WP_057920922.1.

Alternate Carbon source
- H2O + Raffinose => D-Fructose + Melibiose in the periplasm. Raffinose hydrolase (EC 3.2.1.26), no gene assigned.

Carbon fixation
- O2 + D-Ribulose 1,5-bisphosphate => 2-Phosphoglycolate + 3-Phospho-D-glycerate + 2 H+ in the cytosol. Ribulose-bisphosphate carboxylase (EC 4.1.1.39), no gene assigned.

Cofactor Metabolism
- Isochorismate + Succinic semialdehyde => 2-Succinyl-6-hydroxy-2,4-cyclohexadiene-1-carboxylate + Pyruvate in the cytosol. SHCHCS, no gene assigned.

Phosphate and sulfur
- 4 H+ + 3 NADPH + Sulfite => 3 H2O + Hydrogen sulfide + 3 NADP+ in the cytosol. Sulfite reductase  NADPH2 (EC 1.8.1.2), encoded by WP_057920964.1.

Cofactor and Prosthetic Group Metabolism
- Hydrogen peroxide + Reduced thioredoxin => 2 H2O + Oxidized thioredoxin in the cytosol. Hydrogen peroxide reductase (thioredoxin) (EC 1.11.1.16), encoded by WP_057921741.1 or (trxA [WP_036113311_1] and WP_057921312.1) or (WP_057921312.1 and WP_082124215.1).

Tryptophan metabolism
- 2-Oxoglutarate + L-Tryptophan <=> L-Glutamate + Indolepyruvate in the cytosol. Tryptophan transaminase (EC 2.6.1.27), encoded by WP_036109058.1.

Aminosugar metabolism
- H2O + UDP-N-acetyl-D-glucosamine => N-Acetyl-D-mannosamine + H+ + UDP in the cytosol. UDP-N-acetyl-D-glucosamine 2-epimerase (Hydrolysis) (EC 5.1.3.7), encoded by IEQ11_RS22745 [WP_036105809_1].

Nucleotides and nucleic acids
- 2 H2O + O2 + Urate => Allantoin + CO2 + Hydrogen peroxide in the cytosol. Uricase (EC 1.7.3.3), no gene assigned.